L-methionine biosynthesis via salvage pathway in Cytospora schulzeri

Class: Amino-acid biosynthesis. Proteins placed by automatic annotation (unreviewed entries).

Sub-pathway: S-methyl-5-thio-alpha-D-ribose 1-phosphate from S-methyl-5'-thioadenosine (phosphorylase route)
Step 1 of 1: S-methyl-5'-thioadenosine phosphorylase (EC 2.4.2.28). Genes: VMCG_03033 (A0A423WXU6)
  S-methyl-5'-thioadenosine + phosphate = 5-(methylsulfanyl)-alpha-D-ribose 1-phosphate + adenine [RHEA:11852]

Sub-pathway: L-methionine from S-methyl-5-thio-alpha-D-ribose 1-phosphate
Step 1 of 6: S-methyl-5-thioribose-1-phosphate isomerase (EC 5.3.1.23). Genes: MRI1 (VMCG_10405, A0A423VAX8)
  5-(methylsulfanyl)-alpha-D-ribose 1-phosphate = 5-(methylsulfanyl)-D-ribulose 1-phosphate [RHEA:19989]
Step 2 of 6: methylthioribulose 1-phosphate dehydratase (EC 4.2.1.109). Genes: MDE1 (VMCG_01211, A0A423X555)
  5-(methylsulfanyl)-D-ribulose 1-phosphate = 5-methylsulfanyl-2,3-dioxopentyl phosphate + H2O [RHEA:15549]
Step 5 of 6: acireductone dioxygenase (Fe(2+)-requiring) (EC 1.13.11.54); acireductone dioxygenase (Ni(2+)-requiring) (EC 1.13.11.53). Genes: ADI1 (VMCG_00055, A0A423X9P2)
  1,2-dihydroxy-5-(methylsulfanyl)pent-1-en-3-one + O2 = 4-methylsulfanyl-2-oxobutanoate + formate + 2 H(+) [RHEA:24504]
  1,2-dihydroxy-5-(methylsulfanyl)pent-1-en-3-one + O2 = 3-(methylsulfanyl)propanoate + CO + formate + 2 H(+) [RHEA:14161]
